Citric Acid Cycle in Paenibacillus tianmuensis CGMCC 1 8946
Subsystem of EMBL GEMs Paenibacillus tianmuensis CGMCC 1 8946, a genome-scale metabolic model of Paenibacillus tianmuensis CGMCC 1 8946. It holds 10 reactions and 12 genes.
The model file names no subsystems; reactions are grouped by the subsystem or pathway that their identifiers have in BiGG, VMH, KEGG or MetaCyc, so a group may be only a fragment of its pathway.

1. Fumarase, EC 4.2.1.2
   Fumarate + H2O <-> L-Malate  (cytosol)
   Genes: WP_090671477.1 or WP_090673614.1

2. Malate dehydrogenase, EC 1.1.1.37
   L-Malate + NAD+ <-> H+ + NADH + Oxaloacetate  (cytosol)
   Genes: WP_090671442.1

3. Citrate synthase, EC 2.3.3.3
   Acetyl-CoA + H2O + Oxaloacetate -> Citrate + CoA + H+  (cytosol)
   Genes: WP_090671435.1

4. Aconitase, EC 4.2.1.3
   Citrate <-> Isocitrate  (cytosol)
   Genes: WP_090673061.1

5. Aconitase (half-reaction B, Isocitrate hydro-lyase), EC 4.2.1.3
   Cis-Aconitate + H2O <-> Isocitrate  (cytosol)
   Genes: WP_090673061.1

6. Isocitrate dehydrogenase (NADP), EC 1.1.1.42
   Isocitrate + NADP+ <-> 2-Oxoglutarate + CO2 + NADPH  (cytosol)
   Genes: WP_090671438.1

7. Aconitase (half-reaction A, Citrate hydro-lyase), EC 4.2.1.3
   Citrate <-> Cis-Aconitate + H2O  (cytosol)
   Genes: WP_090673061.1

8. Malate dehydrogenase (ubiquinone 8 as acceptor)
   L-Malate + Ubiquinone-8 -> Oxaloacetate + Ubiquinol-8  (cytosol)
   Genes: WP_090673703.1

9. Succinate dehydrogenase, EC 1.3.5.1
   FADH2 + Fumarate -> FAD + Succinate  (cytosol)
   Genes: WP_090666373.1 and WP_090666375.1 and WP_090666378.1

10. Succinyl-CoA synthetase (ADP-forming), EC 6.2.1.5
   ATP + CoA + Succinate <-> ADP + Phosphate + Succinyl-CoA  (cytosol)
   Genes: WP_090674980.1 and WP_090674981.1